# Lysine degradation - Streptomyces laculatispora
KEGG pathway slai00310
Organism: Streptomyces laculatispora (Prokaryotes > Bacteria > Actinomycetota > Streptomyces)
Genes are placed on KEGG's reference pathway by orthology. The organism may not use every step.
Only part of this genome's gene assignments is listed here.
Class: Metabolism > Amino acid metabolism

Reactions:
5-Aminopentanoate <=> 5-Oxopentanoate. 5-Aminopentanoate + 2-Oxoglutarate <=> 5-Oxopentanoate + L-Glutamate (R02274, EC 2.6.1.48). Catalysed by 4-aminobutyrate aminotransferase / (S)-3-amino-2-methylpropionate transaminase / 5-aminovalerate transaminase: gabT (P8A22_10100).
(S)-2-Hydroxyglutarate => 2-Oxoglutarate. (S)-2-Hydroxyglutarate + Quinone <=> 2-Oxoglutarate + Hydroquinone (R12217, EC 1.1.5.13). Catalysed by (S)-2-hydroxyglutarate dehydrogenase: lhgO (P8A22_18430).
Acetoacetyl-CoA => Acetyl-CoA. 2 Acetyl-CoA <=> CoA + Acetoacetyl-CoA (R00238, EC 2.3.1.9). Catalysed by acetyl-CoA C-acetyltransferase: P8A22_04280, P8A22_07185, P8A22_11805, P8A22_22600, P8A22_23795, P8A22_27450, P8A22_33555, P8A22_36865.
L-2-Aminoadipate 6-semialdehyde <=> L-2-Aminoadipate (R13037). Catalysed by L-aminoadipate-semialdehyde dehydrogenase: P8A22_03790.
Enzyme N6-(dihydrolipoyl)lysine => Enzyme N6-(lipoyl)lysine. Enzyme N6-(dihydrolipoyl)lysine + NAD+ <=> Enzyme N6-(lipoyl)lysine + NADH + H+ (R07618, EC 1.8.1.4). Catalysed by dihydrolipoyl dehydrogenase: lpdA (P8A22_28335).
